Organism: Zea mays

Ligands in cell-cell communication lists:
1. A0A3L6FVI4: listed by PlantPhoneDB; from orthologs
2. B6TJ72: listed by PlantPhoneDB; from orthologs

Receptor: A0A1D6LMD6